Carbohydrate-active enzymes of one genome, by CAZy family (locus or protein name [GenBank protein]).
Glycoside Hydrolases (GH) in 21 proteins; GlycosylTransferases (GT) in 32 proteins; Carbohydrate Esterases (CE) in 2 proteins; Carbohydrate-Binding Modules (CBM) in 7 proteins

GH3 (1): RD21_09720 [AMT13021.1]
GH13 (4): RD21_12775 [AMT14888.1]; RD21_12770 [AMT13524.1]; RD21_12805 [AMT14889.1]; RD21_12765 (fragment) [AMT13523.1]
GH23 (2): RD21_03765 [AMT14765.1]; RD21_14095 [AMT13746.1]
GH23+CBM50+CBM50 (1): RD21_03060 [AMT11887.1]
GH24 (1): RD21_15865 [AMT14044.1]
GH31 (1): RD21_05260 [AMT12258.1]
GH73 (1): RD21_12525 (FlgJ) [AMT13483.1]
GH102 (1): RD21_02790 [AMT11844.1]
GH103 (2): RD21_14615 [AMT13823.1]; RD21_08550 [AMT12822.1]
GHnc (3): RD21_10065 [AMT13075.1]; RD21_02380 [AMT11782.1]; RD21_10805 [AMT13189.1]
GT2 (5): RD21_02945 [AMT11872.1]; RD21_02100 [AMT11738.1]; RD21_11285 (fragment) [AMT14869.1]; RD21_07780 [AMT12693.1]; RD21_10335 [AMT13116.1]
GT4 (13): RD21_03385 [AMT11941.1]; RD21_18630 [AMT14531.1]; RD21_18915 [AMT14579.1]; RD21_07785 [AMT12694.1]; RD21_03405 [AMT11945.1]; RD21_00435 [AMT11451.1]; RD21_03400 [AMT11944.1]; RD21_00450 [AMT11454.1]; RD21_03395 [AMT11943.1]; RD21_07770 [AMT12691.1]; RD21_07800 [AMT12697.1]; RD21_03810 [AMT12013.1]; RD21_11265 (TviE) [AMT13262.1]
GT9 (2): RD21_07815 [AMT12700.1]; RD21_00475 [AMT11459.1]
GT19 (1): RD21_12265 [AMT13438.1]
GT28 (1): RD21_04100 [AMT12059.1]
GT30 (1): RD21_00480 [AMT11460.1]
GT51 (4): RD21_14760 [AMT13849.1]; RD21_05560 [AMT14787.1]; RD21_01635 [AMT11656.1]; RD21_18545 [AMT14517.1]
GT104 (1): RD21_10085 [AMT13078.1]
GT107+GT107 (1): RD21_11240 [AMT13257.1]
GT119 (2): RD21_04095 [AMT12058.1]; RD21_01895 [AMT11701.1]
GT121 (1): RD21_06970 [AMT12549.1]
CE4+GH153 (1): RD21_10330 [AMT13115.1]
CE11 (1): RD21_04130 [AMT12065.1]
CBM48+GH13 (3): RD21_12785 [AMT13526.1]; RD21_12790 [AMT13527.1]; RD21_12780 [AMT13525.1]
CBM50 (3): RD21_04620 [AMT12149.1]; RD21_18720 [AMT14547.1]; RD21_08425 [AMT12800.1]

Name of this entry: Bordetella pertussis I469.